Organism: Thecamonas trahens ATCC 50062. Proteins placed by automatic annotation (unreviewed entries).

Sub-pathway: CTP from cytidine
Step 1 of 3: uridine/cytidine kinase (EC 2.7.1.48). Genes: AMSG_09348 (A0A0L0DL29)
  uridine + ATP = UMP + ADP + H(+) [RHEA:16825]
  cytidine + ATP = CMP + ADP + H(+) [RHEA:24674]

Pathway: CTP biosynthesis via salvage pathway (pyrimidine metabolism) in Thecamonas trahens ATCC 50062.
